A KEGG organism pathway
Organism: Arcobacter cloacae (Prokaryotes > Bacteria > Campylobacterota > Arcobacter)
Genes are placed on KEGG's reference pathway by orthology. The organism may not use every step.

Reactions:
  L-Tyrosine <=> 3-(4-Hydroxyphenyl)pyruvate. L-Tyrosine + 2-Oxoglutarate <=> 3-(4-Hydroxyphenyl)pyruvate + L-Glutamate (R00734, EC 2.6.1.1, 2.6.1.9). Catalysed by aspartate aminotransferase: aspB (ACLO_1011); histidinol-phosphate aminotransferase: hisC (ACLO_2418).
  Prephenate => 3-(4-Hydroxyphenyl)pyruvate. Prephenate + NAD+ <=> 3-(4-Hydroxyphenyl)pyruvate + CO2 + NADH + H+ (R01728, EC 1.3.1.12). Catalysed by prephenate dehydrogenase: tyrA (ACLO_1357).

This pathway is Novobiocin biosynthesis - Arcobacter cloacae.
KEGG pathway aclo00401
Class: Metabolism > Biosynthesis of other secondary metabolites
